Urate degradation in Martinezella jaguaris

Class: Purine metabolism. Proteins placed by automatic annotation (unreviewed entries).

Sub-pathway: (S)-allantoin from urate
Step 3 of 3: 2-oxo-4-hydroxy-4-carboxy-5-ureidoimidazoline decarboxylase (EC 4.1.1.97). Genes: uraD (CCGE525_14535, A0A387FKG0)
  5-hydroxy-2-oxo-4-ureido-2,5-dihydro-1H-imidazole-5-carboxylate + H(+) = (S)-allantoin + CO2 [RHEA:26301]
